Arginine biosynthesis in Henningerozyma blattae
Subsystem of ecModel_batch_improved (Yeast-Species-GEMs, ec_Tetrapisispora_blattae_GEM), a genome-scale metabolic model of Henningerozyma blattae. It holds 34 reactions and 17 genes.

1. acetylglutamate kinase, EC 1.2.1.38, 2.7.2.8
   ATP + N-acetyl-L-glutamate -> ADP + N-acetyl-L-gamma-glutamyl phosphate  (mitochondrion)
   Genes: I2H1L3_TETBL

2. N-acetyl-g-glutamyl-phosphate reductase, EC 1.2.1.38, 2.7.2.8
   H+ + N-acetyl-L-gamma-glutamyl phosphate + NADPH -> 2-acetamido-5-oxopentanoate + NADP(+) + phosphate  (mitochondrion)
   Genes: I2H1L3_TETBL

3. acteylornithine transaminase, EC 2.6.1.11
   2-acetamido-5-oxopentanoate + L-glutamate -> 2-oxoglutarate + N(2)-acetyl-L-ornithine  (mitochondrion)
   Genes: I2H7G1_TETBL

4. L-alanine transaminase, EC 2.6.1.2
   2-oxoglutarate + L-alanine -> L-glutamate + pyruvate  (mitochondrion)
   Genes: I2H643_TETBL or I2H546_TETBL or I2H6V5_TETBL

5. L-alanine transaminase (reversible), EC 2.6.1.2
   L-glutamate + pyruvate -> 2-oxoglutarate + L-alanine  (mitochondrion)
   Genes: I2H643_TETBL or I2H546_TETBL or I2H6V5_TETBL

6. L-erythro-4-hydroxyglutamate:2-oxoglutarate aminotransferase (No1)
   2-oxoglutarate [mitochondrion] + erythro-4-hydroxy-L-glutamic acid [mitochondrion] + 8.6266e-07 prot_I2H8S6 [cytoplasm] -> 4-hydroxy-2-oxoglutarate [mitochondrion] + L-glutamate [mitochondrion]
   Genes: I2H8S6_TETBL

7. aspartate transaminase (No1)
   L-glutamate [mitochondrion] + oxaloacetate [mitochondrion] + 4.8393e-07 prot_I2H8S6 [cytoplasm] -> 2-oxoglutarate [mitochondrion] + L-aspartate [mitochondrion]
   Genes: I2H8S6_TETBL

8. N-acteylglutamate synthase (arm)
   acetyl-CoA + L-glutamate -> pmet_r_0761  (mitochondrion)
   Genes: I2H126_TETBL or I2H0J2_TETBL

9. N-acteylglutamate synthase (No1)
   pmet_r_0761 [mitochondrion] + 1.1273e-06 prot_I2H126 [cytoplasm] -> CoA [mitochondrion] + H+ [mitochondrion] + N-acetyl-L-glutamate [mitochondrion]
   Genes: I2H126_TETBL

10. N-acteylglutamate synthase (reversible) (arm)
   CoA + H+ + N-acetyl-L-glutamate -> pmet_r_0761_REV  (mitochondrion)
   Genes: I2H126_TETBL or I2H0J2_TETBL

11. N-acteylglutamate synthase (reversible) (No1)
   1.1273e-06 prot_I2H126 [cytoplasm] + pmet_r_0761_REV [mitochondrion] -> acetyl-CoA [mitochondrion] + L-glutamate [mitochondrion]
   Genes: I2H126_TETBL

12. ornithine transacetylase (No1)
   L-glutamate [mitochondrion] + N(2)-acetyl-L-ornithine [mitochondrion] + 1.1273e-06 prot_I2H0J2 [cytoplasm] -> N-acetyl-L-glutamate [mitochondrion] + ornithine [mitochondrion]
   Genes: I2H0J2_TETBL

13. N-acteylglutamate synthase (reversible) (No2)
   1.1273e-06 prot_I2H0J2 [cytoplasm] + pmet_r_0761_REV [mitochondrion] -> acetyl-CoA [mitochondrion] + L-glutamate [mitochondrion]
   Genes: I2H0J2_TETBL

14. N-acteylglutamate synthase (No2)
   pmet_r_0761 [mitochondrion] + 1.1273e-06 prot_I2H0J2 [cytoplasm] -> CoA [mitochondrion] + H+ [mitochondrion] + N-acetyl-L-glutamate [mitochondrion]
   Genes: I2H0J2_TETBL

15. argininosuccinate lyase, EC 4.3.2.1
   (N(omega)-L-arginino)succinic acid -> fumarate + L-arginine  (cytoplasm)
   Genes: I2H682_TETBL or I2H683_TETBL

16. argininosuccinate lyase (reversible), EC 4.3.2.1
   fumarate + L-arginine -> (N(omega)-L-arginino)succinic acid  (cytoplasm)
   Genes: I2H682_TETBL or I2H683_TETBL

17. argininosuccinate synthase (reversible), EC 6.3.4.5
   (N(omega)-L-arginino)succinic acid + AMP + diphosphate + H+ -> ATP + L-aspartate + L-citrulline  (cytoplasm)
   Genes: I2H1W7_TETBL

18. argininosuccinate synthase, EC 6.3.4.5
   ATP + L-aspartate + L-citrulline -> (N(omega)-L-arginino)succinic acid + AMP + diphosphate + H+  (cytoplasm)
   Genes: I2H1W7_TETBL

19. aspartate transaminase (arm)
   2-oxoglutarate + L-aspartate -> pmet_r_0216  (cytoplasm)
   Genes: I2H048_TETBL or I2H8S6_TETBL

20. aspartate transaminase (No1)
   pmet_r_0216 + 8.6266e-07 prot_I2H048 -> L-glutamate + oxaloacetate  (cytoplasm)
   Genes: I2H048_TETBL

21. glutamate dehydrogenase (NAD) (No1)
   H2O + L-glutamate + NAD + 1.1574e-05 prot_I2GXR7 -> 2-oxoglutarate + ammonium + H+ + NADH  (cytoplasm)
   Genes: I2GXR7_TETBL

22. glutamate dehydrogenase (NADP), EC 1.4.1.4
   2-oxoglutarate + ammonium + H+ + NADPH -> H2O + L-glutamate + NADP(+)  (cytoplasm)
   Genes: I2H5S0_TETBL

23. glutamine synthetase (No1)
   ammonium + ATP + L-glutamate + 3.9124e-05 prot_I2H8P2 -> ADP + H+ + L-glutamine + phosphate  (cytoplasm)
   Genes: I2H8P2_TETBL

24. aspartate transaminase (reversible) (arm)
   L-glutamate + oxaloacetate -> pmet_r_0216_REV  (cytoplasm)
   Genes: I2H048_TETBL or I2H8S6_TETBL

25. aspartate transaminase (reversible) (No1)
   4.8393e-07 prot_I2H048 + pmet_r_0216_REV -> 2-oxoglutarate + L-aspartate  (cytoplasm)
   Genes: I2H048_TETBL

26. L-erythro-4-hydroxyglutamate:2-oxoglutarate aminotransferase (No1)
   2-oxoglutarate + erythro-4-hydroxy-L-glutamic acid + 8.6266e-07 prot_I2H048 -> 4-hydroxy-2-oxoglutarate + L-glutamate  (cytoplasm)
   Genes: I2H048_TETBL

27. aspartate transaminase (reversible) (No2)
   4.8393e-07 prot_I2H8S6 + pmet_r_0216_REV -> 2-oxoglutarate + L-aspartate  (cytoplasm)
   Genes: I2H8S6_TETBL

28. aspartate transaminase (No2)
   pmet_r_0216 + 8.6266e-07 prot_I2H8S6 -> L-glutamate + oxaloacetate  (cytoplasm)
   Genes: I2H8S6_TETBL

29. arginase (No1)
   H2O + L-arginine + 5.1728e-07 prot_I2GYR4 -> ornithine + urea  (cytoplasm)
   Genes: I2GYR4_TETBL

30. ornithine carbamoyltransferase, EC 2.1.3.3
   carbamoyl phosphate + ornithine -> H+ + L-citrulline + phosphate  (cytoplasm)
   Genes: I2H3T2_TETBL

31. aspartate transaminase (No1)
   2-oxoglutarate [peroxisome] + L-aspartate [peroxisome] + 8.6266e-07 prot_I2H048 [cytoplasm] -> L-glutamate [peroxisome] + oxaloacetate [peroxisome]
   Genes: I2H048_TETBL

32. tyrosine transaminase (No1)
   3-(4-hydroxyphenyl)pyruvate [peroxisome] + L-glutamate [peroxisome] + 1.9841e-05 prot_I2H048 [cytoplasm] -> 2-oxoglutarate [peroxisome] + L-tyrosine [peroxisome]
   Genes: I2H048_TETBL

33. L-erythro-4-hydroxyglutamate:2-oxoglutarate aminotransferase (No1)
   2-oxoglutarate [peroxisome] + erythro-4-hydroxy-L-glutamic acid [peroxisome] + 8.6266e-07 prot_I2H048 [cytoplasm] -> 4-hydroxy-2-oxoglutarate [peroxisome] + L-glutamate [peroxisome]
   Genes: I2H048_TETBL

34. aspartate transaminase (reversible) (No1)
   L-glutamate [peroxisome] + oxaloacetate [peroxisome] + 4.8393e-07 prot_I2H048 [cytoplasm] -> 2-oxoglutarate [peroxisome] + L-aspartate [peroxisome]
   Genes: I2H048_TETBL

Genes: I2H1L3_TETBL, I2H7G1_TETBL, I2H682_TETBL, I2H683_TETBL, I2H1W7_TETBL, I2H5S0_TETBL, I2H643_TETBL, I2H546_TETBL, I2H6V5_TETBL, I2H3T2_TETBL, I2GYR4_TETBL, I2H048_TETBL, I2H8S6_TETBL, I2GXR7_TETBL, I2H8P2_TETBL, I2H126_TETBL, I2H0J2_TETBL